Protoporphyrin-IX biosynthesis in Subsaximicrobium wynnwilliamsii

Class: Porphyrin-containing compound metabolism. Proteins placed by automatic annotation (unreviewed entries).

Sub-pathway: 5-aminolevulinate from L-glutamyl-tRNA(Glu)
Step 1 of 2: glutamyl-tRNA reductase (EC 1.2.1.70). Genes: hemA (ESY86_07490, A0A5C6ZI90)
  (S)-4-amino-5-oxopentanoate + tRNA(Glu) + NADP(+) = L-glutamyl-tRNA(Glu) + NADPH + H(+) [RHEA:12344]
Step 2 of 2: glutamate-1-semialdehyde 2,1-aminomutase (EC 5.4.3.8). Genes: hemL (ESY86_01810, A0A5C6ZPW8)
  (S)-4-amino-5-oxopentanoate = 5-aminolevulinate [RHEA:14265]

Sub-pathway: coproporphyrinogen-III from 5-aminolevulinate
Step 1 of 4: porphobilinogen synthase (EC 4.2.1.24). Genes: hemB (ESY86_07520, A0A5C6ZIQ7)
  2 5-aminolevulinate = porphobilinogen + 2 H2O + H(+) [RHEA:24064]
Step 4 of 4: uroporphyrinogen decarboxylase (EC 4.1.1.37). Genes: hemE (ESY86_07500, A0A5C6ZHH4)
  uroporphyrinogen III + 4 H(+) = coproporphyrinogen III + 4 CO2 [RHEA:19865]

Sub-pathway: protoporphyrinogen-IX from coproporphyrinogen-III (AdoMet route)
Step 1 of 1: coproporphyrinogen dehydrogenase (EC 1.3.98.3). Genes: hemN (ESY86_11315, A0A5C6ZJK5)
  coproporphyrinogen III + 2 S-adenosyl-L-methionine = protoporphyrinogen IX + 2 5'-deoxyadenosine + 2 L-methionine + 2 CO2 [RHEA:15425]

Sub-pathway: protoporphyrin-IX from protoporphyrinogen-IX
Step 1 of 1. Genes: ESY86_07465 (A0A5C6ZKC7)
  protoporphyrinogen IX + 3 A = protoporphyrin IX + 3 AH2 [RHEA:62000]
